Complex: Predicted complex LRP3-ZNF628
Organism: Homo sapiens
Complex Portal accession: CPX-20733

Components:
LRP3 (Low-density lipoprotein receptor-related protein 3, UniProt O75074)
ZNF628 (Zinc finger protein 628, UniProt Q5EBL2)

hu.MAP: huMAP3_12193.1
Evidence: machine learning method evidence used in automatic assertion (ECO:0008004)